# Vitamin B6 metabolism - Marinobacter salarius
KEGG pathway msr00750
Organism: Marinobacter salarius (Prokaryotes > Bacteria > other Gammaproteobacteria > Marinobacter)
Projected from a reference pathway through KEGG orthologs, so not all of it need apply to this organism.
Class: Metabolism > Metabolism of cofactors and vitamins

Reactions:
* D-Erythrose 4-phosphate <=> 4-Phospho-D-erythronate. D-Erythrose 4-phosphate + NAD+ + H2O <=> 4-Phospho-D-erythronate + NADH + H+ (R01825, EC 1.2.1.72). Catalysed by D-erythrose 4-phosphate dehydrogenase: gapA (AU15_12040).
* 3-Amino-2-oxopropyl phosphate => Pyridoxine phosphate. 3-Amino-2-oxopropyl phosphate + 1-Deoxy-D-xylulose 5-phosphate <=> Pyridoxine phosphate + Orthophosphate + 2 H2O (R05838, EC 2.6.99.2). Catalysed by pyridoxine 5-phosphate synthase: AU15_16620.
* O-Phospho-4-hydroxy-L-threonine => 4-Hydroxy-L-threonine. O-Phospho-4-hydroxy-L-threonine + H2O <=> 4-Hydroxy-L-threonine + Orthophosphate (R05086, EC 4.2.3.1). Catalysed by threonine synthase: AU15_09070.
